Carbohydrates and related molecules in Maribius pelagius DSM 26893
Subsystem of EMBL GEMs Maribius pelagius DSM 26893, a genome-scale metabolic model of Maribius pelagius DSM 26893. It holds 11 reactions and 6 genes.
The model file names no subsystems; reactions are grouped by the subsystem or pathway that their identifiers have in BiGG, VMH, KEGG or MetaCyc, so a group may be only a fragment of its pathway.

1. Aldehyde dehydrogenase  propanal  NAD
   H2O + Nicotinamide adenine dinucleotide + Propanal => 2 H+ + Nicotinamide adenine dinucleotide - reduced + Propionate (n-C3:0)  (cytosol)
   Genes: WP_091846585.1

2. Aldehyde dehydrogenase  aminoacetaldehyde  NAD
   H2O + Nicotinamide adenine dinucleotide + Aminoacetaldehyde => Glycine + H+ + Nicotinamide adenine dinucleotide - reduced  (cytosol)
   Genes: WP_091846585.1

3. Aldehyde dehydrogenase  hexanal  NAD, EC 1.2.1.3, 1.2.1.36, 1.2.1.48
   H2O + Nicotinamide adenine dinucleotide + Hexanal => 2 H+ + Hexanoate (n-C6:0) + Nicotinamide adenine dinucleotide - reduced  (cytosol)
   Genes: WP_091846585.1

4. FORAMD, EC 3.5.1.49
   H2O + Formamide => Formate + Ammonium  (cytosol)
   Genes: WP_091845261.1

5. Galactarate dehydratase, EC 4.2.1.42
   D Galactarate => H2O + 5 Dehydro 4 deoxy D glucarate  (cytosol)
   Genes: WP_091845204.1

6. 5 dehydro 4 deoxyglucarate aldolase, EC 4.1.2.20
   5 Dehydro 4 deoxy D glucarate => Pyruvate + 2 Hydroxy 3 oxopropanoate  (cytosol)

7. 2 hydroxy 3 oxopropionate reductase  NAD, EC 1.1.1, 1.1.1.60
   (R)-Glycerate + Nicotinamide adenine dinucleotide <=> H+ + Nicotinamide adenine dinucleotide - reduced + 2 Hydroxy 3 oxopropanoate  (cytosol)
   Genes: WP_091844241.1

8. Inositol catabolic reactions  lumped
   ATP + 2-Inosose => ADP + Dihydroxyacetone phosphate + 2 H+ + Malonate semialdehyde  (cytosol)

9. Methyl cis aconitase
   2-Methylcitrate <=> Methylisocitrate  (cytosol)

10. Maltodextrin glucosidase  dextrin
   2 H2O + Dextrin => 2 D-Glucose  (cytosol)
   Genes: WP_091846289.1

11. Tartrate decarboxylase, EC 4.1.1.73
   H+ + L-tartrate => CO2 + (R)-Glycerate  (cytosol)
   Genes: WP_091844663.1